Organism: Halobellus clavatus. Proteins placed by automatic annotation (unreviewed entries).

Other members. Genes: SAMN04487946_1255 (A0A1H3KZC8)

Pathway: UDP-N-acetyl-alpha-D-glucosamine biosynthesis (nucleotide-sugar biosynthesis) in Halobellus clavatus.
